Propanoate metabolism - Sulfurovum indicum
KEGG pathway sinu00640
Organism: Sulfurovum indicum (Prokaryotes > Bacteria > Campylobacterota > Sulfurovum)
Derived from the reference map by orthology, which does not show that the pathway is active here.
Class: Metabolism > Carbohydrate metabolism

Reactions:
- Propenoyl-CoA <=> 3-Hydroxypropionyl-CoA. 3-Hydroxypropionyl-CoA <=> Propenoyl-CoA + H2O (R03045, EC 4.2.1.17). Catalysed by 3-hydroxyacyl-CoA dehydrogenase / enoyl-CoA hydratase / 3-hydroxybutyryl-CoA epimerase: IMZ28_04535.
- (Z)-But-2-ene-1,2,3-tricarboxylate <=> (2S,3R)-3-Hydroxybutane-1,2,3-tricarboxylate. (2S,3R)-3-Hydroxybutane-1,2,3-tricarboxylate <=> (Z)-But-2-ene-1,2,3-tricarboxylate + H2O (R04425, EC 4.2.1.99). Catalysed by aconitate hydratase 2 / 2-methylisocitrate dehydratase: IMZ28_06860.
- Propanoyl-CoA <=> Propionyladenylate. Propionyladenylate + CoA <=> AMP + Propanoyl-CoA (R00926, EC 6.2.1.1). Catalysed by acetyl-CoA synthetase: acs (IMZ28_05320), acs (IMZ28_05325).
- Propionyladenylate <=> Propanoate. ATP + Propanoate <=> Diphosphate + Propionyladenylate (R01354, EC 6.2.1.1). Catalysed by acetyl-CoA synthetase: acs.
- Propanoyl-CoA => 2-Oxobutanoate. 2 Oxidized ferredoxin + 2-Oxobutanoate + CoA <=> 2 Reduced ferredoxin + Propanoyl-CoA + CO2 + 2 H+ (R01199, EC 1.2.7.1). Catalysed by pyruvate ferredoxin oxidoreductase alpha subunit: IMZ28_09835; pyruvate ferredoxin oxidoreductase beta subunit: IMZ28_09830; pyruvate ferredoxin oxidoreductase delta subunit: IMZ28_09840; pyruvate ferredoxin oxidoreductase gamma subunit: IMZ28_09845.
- Acetyl-CoA => Malonyl-CoA. ATP + Acetyl-CoA + HCO3- <=> ADP + Orthophosphate + Malonyl-CoA (R00742, EC 6.4.1.2). Catalysed by acetyl-CoA carboxylase carboxyl transferase subunit alpha: accA (IMZ28_01530); acetyl-CoA carboxylase carboxyl transferase subunit beta: IMZ28_04235.
- Succinate <=> Succinyl-CoA. ATP + Succinate + CoA <=> ADP + Orthophosphate + Succinyl-CoA (R00405, EC 6.2.1.5). Catalysed by succinyl-CoA synthetase alpha subunit: sucD (IMZ28_08065); succinyl-CoA synthetase beta subunit: sucC (IMZ28_08070).

Compounds on the reference map, across all species:
Acetyl-CoA; Succinate; Thiamin diphosphate; Malonyl-CoA; Succinyl-CoA; beta-Alanine; Propanoyl-CoA; 2-Oxobutanoate; Glycerone phosphate; Propanoate; (S)-Lactate; 3-Oxopropanoate; (S)-Lactaldehyde; Propanal; Acrylic acid; Methylglyoxal; Propane-1,2-diol; (S)-Methylmalonyl-CoA; Propynoate; Lactoyl-CoA; Propenoyl-CoA; 3-Hydroxypropanoate; (R)-Methylmalonyl-CoA; Methylmalonate; 2-Methylcitrate; beta-Alanyl-CoA; Propanoyl phosphate; (Z)-But-2-ene-1,2,3-tricarboxylate; (2S,3R)-3-Hydroxybutane-1,2,3-tricarboxylate; Hydroxyacetone; 3-Hydroxypropionyl-CoA; Propane-1-ol; Propionyladenylate; 2-Hydroxybutanoic acid; 3-Oxopropionyl-CoA; (S)-Methylmalonate semialdehyde; Enzyme N6-(lipoyl)lysine; Enzyme N6-(dihydrolipoyl)lysine; 2-(alpha-Hydroxypropyl)thiamine diphosphate; Enzyme N6-(S-propyldihydrolipoyl)lysine; 2-Methyl-trans-aconitate

Related pathways:
- Glycolysis / Gluconeogenesis; Citrate cycle (TCA cycle); Glycine, serine and threonine metabolism; Cysteine and methionine metabolism; Valine, leucine and isoleucine degradation; beta-Alanine metabolism; Pyruvate metabolism; C5-Branched dibasic acid metabolism; Pantothenate and CoA biosynthesis
